Methionine biosynthesis in Pseudoroseomonas cervicalis PL22-11A

Genome GCF_027920465.1 (Alphaproteobacteria); 8 of 10 orthologous groups present.

- ThrA, Homoserine dehydrogenase (COG0460; EC 1.1.1.3): PFY06_RS07320 (WP_271137714.1, 430 aa)
- MetC, Cystathionine gamma-synthase (COG0626; EC 2.5.1.48): PFY06_RS13150 (WP_271138035.1, 384 aa), PFY06_RS16650 (WP_271136308.1, 394 aa), PFY06_RS20375 (WP_271138702.1, 395 aa)
- MET2, Homoserine O-acetyltransferase (COG2021; EC 2.3.1.31): PFY06_RS06350 (WP_271137547.1, 414 aa), PFY06_RS15660 (WP_271136141.1, 382 aa)
- MET17, O-acetylhomoserine sulfhydrylase (COG2873; EC 2.5.1.49): PFY06_RS18625 (WP_271138117.1, 442 aa)
- MetE, Methionine synthase II (cobalamin-independent) (COG0620; EC 2.1.1.14): PFY06_RS21620 (WP_271138788.1, 344 aa)
- MetH1, Methionine synthase I (cobalamin-dependent), methyltransferase domain (COG0646; EC 2.1.1.13): PFY06_RS00255 (WP_271136475.1, 1166 aa)
- MetH2, Methionine synthase I, cobalamin-binding domain (COG1410; EC 2.1.1.13): PFY06_RS00255 (WP_271136475.1, 1166 aa)
- MetK, S-adenosylmethionine synthetase (COG0192; EC 2.5.1.6): PFY06_RS00760 (WP_271136566.1, 395 aa)
Not found in this genome: MetA (COG1897), MetK2 (COG1812)
